Pathway: O-Antigen nucleotide sugar biosynthesis - Rhodococcus qingshengii
KEGG pathway rqi00541
Organism: Rhodococcus qingshengii (Prokaryotes > Bacteria > Actinomycetota > Rhodococcus)
The steps and any description are KEGG's general ones. This genome's genes are matched to them by orthology.
Class: Metabolism > Glycan biosynthesis and metabolism

## dTDP-L-Rha biosynthesis, Glc-1P => dTDP-L-Rha (module M00793, complete in this genome)
1) D-Glucose 1-phosphate => dTDP-glucose. dTTP + D-Glucose 1-phosphate <=> Diphosphate + dTDP-glucose (R02328, EC 2.7.7.24). Catalysed by glucose-1-phosphate thymidylyltransferase: rfbA (C1M55_01250).
2) dTDP-glucose => dTDP-4-oxo-6-deoxy-D-glucose. dTDP-glucose <=> dTDP-4-oxo-6-deoxy-D-glucose + H2O (R06513, EC 4.2.1.46). Catalysed by dTDP-glucose 4,6-dehydratase: rfbB (C1M55_01255).
3) dTDP-4-oxo-6-deoxy-D-glucose <=> dTDP-4-dehydro-beta-L-rhamnose (R06514, EC 5.1.3.13). Catalysed by dTDP-4-dehydrorhamnose 3,5-epimerase: C1M55_01245.
4) dTDP-4-dehydro-beta-L-rhamnose => dTDP-L-rhamnose. dTDP-L-rhamnose + NADP+ <=> dTDP-4-dehydro-beta-L-rhamnose + NADPH + H+ (R02777, EC 1.1.1.133). Catalysed by dTDP-4-dehydrorhamnose reductase: rfbD (C1M55_10920).

## GDP-L-Fuc biosynthesis, GDP-Man => GDP-L-Fuc (module M01016, complete in this genome)
1) GDP-mannose => GDP-4-dehydro-6-deoxy-D-mannose. GDP-mannose <=> GDP-4-dehydro-6-deoxy-D-mannose + H2O (R00888, EC 4.2.1.47). Catalysed by GDPmannose 4,6-dehydratase: gmd (C1M55_06645), gmd (C1M55_06705), gmd (C1M55_21615).
2) GDP-4-dehydro-6-deoxy-D-mannose => GDP-L-fucose. GDP-L-fucose + NADP+ <=> GDP-4-dehydro-6-deoxy-D-mannose + NADPH + H+ (R05692, EC 1.1.1.271). Catalysed by GDP-L-fucose synthase: C1M55_06650, C1M55_06710, C1M55_21620.

## Further reactions
* UDP-glucose => UDP-glucuronate. UDP-glucose + H2O + 2 NAD+ <=> UDP-glucuronate + 2 NADH + 2 H+ (R00286, EC 1.1.1.22). Catalysed by UDPglucose 6-dehydrogenase: C1M55_06655, C1M55_06715, C1M55_06730.
* CDP-4-dehydro-6-deoxy-D-glucose => CDP-4-dehydro-3,6-dideoxy-D-glucose. CDP-4-dehydro-3,6-dideoxy-D-glucose + NAD+ + H2O <=> CDP-4-dehydro-6-deoxy-D-glucose + NADH + H+ (R03391, EC 1.17.1.1). Catalysed by CDP-4-dehydro-6-deoxyglucose reductase, E1: C1M55_02250.
* CDP-4-dehydro-6-deoxy-D-glucose => CDP-4-dehydro-3,6-dideoxy-D-glucose. CDP-4-dehydro-3,6-dideoxy-D-glucose + NADP+ + H2O <=> CDP-4-dehydro-6-deoxy-D-glucose + NADPH + H+ (R03392, EC 1.17.1.1). Catalysed by CDP-4-dehydro-6-deoxyglucose reductase, E1: C1M55_02250.
* UDP-N-acetyl-2-amino-2-deoxy-D-glucuronate => UDP-2-acetamido-2-deoxy-alpha-D-ribo-hex-3-uluronate. UDP-N-acetyl-2-amino-2-deoxy-D-glucuronate + NAD+ <=> UDP-2-acetamido-2-deoxy-alpha-D-ribo-hex-3-uluronate + NADH + H+ (R10140, EC 1.1.1.335). Catalysed by UDP-N-acetyl-2-amino-2-deoxyglucuronate dehydrogenase: C1M55_23630.
* dTDP-4-oxo-6-deoxy-D-glucose => dTDP-4-amino-4,6-dideoxy-D-galactose. dTDP-4-amino-4,6-dideoxy-D-galactose + 2-Oxoglutarate <=> dTDP-4-oxo-6-deoxy-D-glucose + L-Glutamate (R04438, EC 2.6.1.59). Catalysed by dTDP-4-amino-4,6-dideoxygalactose transaminase: C1M55_12790.
* D-Glucose 1-phosphate <=> UDP-glucose. UTP + D-Glucose 1-phosphate <=> Diphosphate + UDP-glucose (R00289, EC 2.7.7.9). Catalysed by UTP--glucose-1-phosphate uridylyltransferase: C1M55_06585, C1M55_22115.
* N-Acetyl-alpha-D-glucosamine 1-phosphate => UDP-N-acetyl-alpha-D-glucosamine. UTP + N-Acetyl-alpha-D-glucosamine 1-phosphate <=> Diphosphate + UDP-N-acetyl-alpha-D-glucosamine (R00416, EC 2.7.7.23). Catalysed by bifunctional UDP-N-acetylglucosamine pyrophosphorylase / glucosamine-1-phosphate N-acetyltransferase: glmU (C1M55_21700).

## Other genes on the map
* galE (C1M55_14120): UDP-glucose 4-epimerase GalE [K01784; EC 5.1.3.2]
* C1M55_08285: NAD-dependent dehydratase [K01784; EC 5.1.3.2]
* galE (C1M55_15555): UDP-glucose 4-epimerase GalE [K01784; EC 5.1.3.2]
* C1M55_16415: epimerase [K01784; EC 5.1.3.2]
* C1M55_01260: epimerase [K01784; EC 5.1.3.2]
* glf (C1M55_01080): UDP-galactopyranose mutase [K01854; EC 5.4.99.9]
* manA (C1M55_10980): mannose-6-phosphate isomerase, class I [K01809; EC 5.3.1.8]
* C1M55_10455: phospho-sugar mutase [K01840; EC 5.4.2.8]
* C1M55_10970: phosphomannomutase/phosphoglucomutase [K01840; EC 5.4.2.8]

## Modules complete in this genome
* dTDP-L-Rha biosynthesis, Glc-1P => dTDP-L-Rha (M00793)
* GDP-L-Fuc biosynthesis, GDP-Man => GDP-L-Fuc (M01016)
